Wdr27
Organism: Rattus norvegicus (translated from human by orthology)
Evidence: text mining, prediction, high-throughput screens or automatic expansion of pathway diagrams; not curated as such by hand
Identifier: F1M8Z5

Text-mined or predicted regulation:
A6HC66 regulates transcription of Wdr27 [PAZAR, DoRothEA confidence D; PMID 21447827]
Transcription factors without a cited paper, each regulates transcription of Wdr27: A0A8I5ZMQ8, A6IHU9, Egr1, Esr1, Ets1, Gata2, Gata3, Prdm14, Spi1, Zfp263 [PAZAR, DoRothEA confidence D]; Clock, Setdb1 [ReMap, DoRothEA confidence D]; Mitf [HOCOMOCO, PAZAR, DoRothEA confidence C]; Runx1 [HOCOMOCO, JASPAR, PAZAR, DoRothEA confidence C]